A KEGG organism pathway
Organism: Fervidobacterium thailandense (Prokaryotes > Bacteria > Thermotogota > Fervidobacterium)
Projected from a reference pathway through KEGG orthologs, so not all of it need apply to this organism.
Only part of this genome's gene assignments is listed here.

[Genes]
* ligA (U0O82_03800): DNA ligase (NAD+) [K01972; EC 6.5.1.2]
* dnaB (U0O82_05435): replicative DNA helicase [K02314; EC 5.6.2.3]
* dnaG (U0O82_02690): DNA primase [K02316; EC 2.7.7.101]
* polA (U0O82_09575): DNA polymerase I [K02335; EC 2.7.7.7]
* dnaN (U0O82_01675): DNA polymerase III subunit beta [K02338; EC 2.7.7.7]
* ssb (U0O82_05400): single-strand DNA-binding protein [K03111]
* U0O82_03685: PolC-type DNA polymerase III [K03763; EC 2.7.7.7]

The pathway described above: DNA replication - Fervidobacterium thailandense
KEGG pathway fthl03030
Class: Genetic Information Processing > Replication and repair
